Target: Rasgef1b
Organism: Rattus norvegicus (translated from human by orthology)
Evidence: text mining, prediction, high-throughput screens or automatic expansion of pathway diagrams; not curated as such by hand
Identifier: A0A8I6AKE8

Text-mined or predicted regulation:
1. Transcription factors without a cited paper, each regulates transcription of Rasgef1b: A0A8I5ZMQ8, E2f4, Egr1, Ets1, Fos, Foxa1, Hnf4a, Prdm14, Tal1, Tfap2c [PAZAR, DoRothEA confidence D]; A6ILF7, B0BMU5, Eomes, Fli1, Hmbox1, Kmt2a, Maff, Mafg, Meis1, Otx2, Pdx1, Pou4f2, Smad4, Spi1 [ReMap, DoRothEA confidence D]